Organism: endosymbiont of Tevnia jerichonana (vent Tica). Proteins placed by automatic annotation (unreviewed entries).

Sub-pathway: phenylpyruvate from prephenate
Step 1 of 1: prephenate dehydratase (EC 4.2.1.51); chorismate mutase (EC 5.4.99.5). Genes: TevJSym_ad01430 (G2FD29)
  prephenate + H(+) = 3-phenylpyruvate + CO2 + H2O [RHEA:21648]
  chorismate = prephenate [RHEA:13897]

Pathway: L-phenylalanine biosynthesis (amino-acid biosynthesis) in endosymbiont of Tevnia jerichonana (vent Tica).
